Organism: Beta vulgaris subsp. vulgaris
Source: MapMan bin assignment (MapMan store resource 534)

Genes assigned to this bin (1):
- bv6_131830_sjdh

MapMan bin: External stimuli response > salinity > SOS (Salt Overly Sensitive) signalling pathway > sodium:proton antiporter (SOS1)
Identifier: 26.6.1.2
Parent bin: External stimuli response > salinity > SOS (Salt Overly Sensitive) signalling pathway
